Gut microbiome atlas model msp_0355: Arginine and proline metabolism
Organism: unclassified Bacteroides (metagenomic species pangenome msp_0355)
22 reactions.
The model file names no subsystems; reactions are grouped by the subsystem or pathway that their identifiers have in BiGG, VMH, KEGG or MetaCyc, so a group may be only a fragment of its pathway.

- H2O + L-Arginine → Ornithine + Urea in the cytosol. L-Arginine amidinohydrolase (EC 3.5.3.1), no gene assigned.
- L-Glutamate + N-Acetylornithine ⇌ Ornithine + N-Acetyl-L-glutamate in the cytosol. N2-Acetyl-L-ornithine:L-glutamate N-acetyltransferase (EC 2.3.1.35), no gene assigned.
- ATP + H+ + N-Acetyl-L-glutamate ⇌ ADP + n-acetylglutamyl-phosphate in the cytosol. ATP:N-acetyl-L-glutamate 5-phosphotransferase (EC 2.7.2.8), no gene assigned.
- NADP + Phosphate + 2-Acetamido-5-oxopentanoate ⇌ NADPH + n-acetylglutamyl-phosphate in the cytosol. N-Acetyl-L-glutamate-5-semialdehyde:NADP+ 5-oxidoreductase (EC 1.2.1.38), no gene assigned.
- ATP + Urea + H2CO3 → ADP + Phosphate + H+ + Allophanate in the cytosol. Urea:carbon-dioxide ligase (ADP-forming) (EC 6.3.4.6), no gene assigned.
- L-Arginine + H+ → CO2 + Agmatine in the cytosol. L-Arginine carboxy-lyase (EC 4.1.1.19), no gene assigned.
- H2O + Agmatine → NH3 + N-Carbamoylputrescine in the cytosol. Agmatine iminohydrolase (EC 3.5.3.12), no gene assigned.
- H2O + 2 H+ + N-Carbamoylputrescine → CO2 + NH3 + Putrescine in the cytosol. N-Carbamoylputrescine amidohydrolase (EC 3.5.1.53), no gene assigned.
- Acetyl-CoA + Putrescine → CoA + H+ + N-Acetylputrescine in the cytosol. Acetyl-CoA:alkane-alpha,omega-diamine N-acetyltransferase (EC 2.3.1.57), no gene assigned.
- H2O + N-Acetylornithine → Acetate + Ornithine in the cytosol. N2-Acetyl-L-ornithine amidohydrolase (EC 3.5.1.14, 3.5.1.16), no gene assigned.
- NAD + L-Proline ⇌ NADH + H+ + 1-Pyrroline-5-carboxylate in the cytosol. L-Proline:NAD+ 5-oxidoreductase (EC 1.5.1.2), no gene assigned.
- NADP + L-Proline ⇌ NADPH + H+ + 1-Pyrroline-5-carboxylate in the cytosol. L-Proline:NADP+ 5-oxidoreductase (EC 1.5.1.2), no gene assigned.
- H2O + Creatinine → Creatine in the cytosol. Creatinine amidohydrolase (EC 3.5.2.10), no gene assigned.
- H2O + Homocarnosine ⇌ L-Histidine + GABA in the cytosol. alpha-Aminobutyryl histidine hydrolase (EC 3.4.13.3), no gene assigned.
- 2-Oxoglutarate + N-Acetylornithine ⇌ L-Glutamate + 2-Acetamido-5-oxopentanoate in the cytosol. N2-Acetyl-L-ornithine:2-oxoglutarate aminotransferase (EC 2.6.1.11), no gene assigned.
- ATP + L-Glutamate + H+ ⇌ ADP + L-Glutamyl 5-phosphate in the cytosol. ATP:L-glutamate 5-phosphotransferase (EC 2.7.2.11), no gene assigned.
- NADP + Phosphate + L-Glutamate5-semialdehyde ⇌ NADPH + L-Glutamyl 5-phosphate in the cytosol. L-Glutamate-5-semialdehyde:NADP+ 5-oxidoreductase (phosphorylationg) (EC 1.2.1.41), no gene assigned.
- Acetyl-CoA + L-Glutamate → CoA + H+ + N-Acetyl-L-glutamate in the cytosol. Acetyl-CoA:L-glutamate N-acetyltransferase (EC 2.3.1.1), no gene assigned.
- H2O + 4-Guanidinobutanamide → NH3 + 4-Guanidinobutanoate in the cytosol. 4-Guanidinobutanamide amidohydrolase (EC 3.5.1.4), no gene assigned.
- NAD + trans-4-Hydroxy-L-proline ⇌ NADH + H+ + 3-Hydroxy-L-1-pyrroline-5-carboxylate in the cytosol. trans-4-Hydroxy-L-proline:NAD+ 5-oxidoreductase (EC 1.5.1.2, 1.5.1.12), no gene assigned.
- NADP + trans-4-Hydroxy-L-proline ⇌ NADPH + H+ + 3-Hydroxy-L-1-pyrroline-5-carboxylate in the cytosol. trans-4-Hydroxy-L-proline:NADP+ 5-oxidoreductase (EC 1.5.1.2, 1.5.1.12), no gene assigned.
- Carbamoylphosphate + N2-Succinyl-L-ornithine ⇌ Phosphate + N-Succinyl-L-citrulline in the cytosol. carbamoyl-phosphate:N2-succinyl-L-ornithine carbamoyltransferase (EC 2.1.3.11), no gene assigned.